Organism: Halomicronema hongdechloris C2206, genome GCF_002075285.3 (Cyanobacteriota); 3 of 7 orthologous groups of one pathway present.

- Dcd, dCTP deaminase (COG0717; EC 3.5.4.13): XM38_RS02590 (WP_088429012.1, 199 aa)
  dCTP + H2O + H(+) = dUTP + NH4(+)
- ThyX, Thymidylate synthase, FAD-dependent (COG1351; EC 2.1.1.148): XM38_RS16730 (WP_080806688.1, 693 aa)
  dUMP + (6R)-5,10-methylene-5,6,7,8-tetrahydrofolate + NADPH + H(+) = dTMP + (6S)-5,6,7,8-tetrahydrofolate + NADP(+)
- Tmk, Thymidylate kinase (COG0125; EC 2.7.4.9): XM38_RS14070 (WP_080807900.1, 228 aa)
  dTMP + ATP = dTDP + ADP
Not found in this genome: NrdD (COG1328), Dut (COG0756), Dut2 (COG4508), ThyA (COG0207)

Pathway or system: Thymidylate biosynthesis.
